FAD biosynthesis in Chlorobium limicola

Class: Cofactor biosynthesis. Proteins placed by automatic annotation (unreviewed entries).

Sub-pathway: FAD from FMN
Step 1 of 1: FAD synthase (EC 2.7.7.2); riboflavin kinase (EC 2.7.1.26). Genes: ASB62_01360 (A0A101JU61)
  FMN + ATP + H(+) = FAD + diphosphate [RHEA:17237]
  riboflavin + ATP = FMN + ADP + H(+) [RHEA:14357]
